Nicotinate and nicotinamide metabolism - Enterobacter pseudoroggenkampii
KEGG pathway epu00760
Organism: Enterobacter pseudoroggenkampii (Prokaryotes > Bacteria > Enterobacteria > Enterobacter)
The steps and any description are KEGG's general ones. This genome's genes are matched to them by orthology.
Class: Metabolism > Metabolism of cofactors and vitamins

[NAD biosynthesis, aspartate => quinolinate => NAD (module M00115, complete in this genome)]
1. L-Aspartate => Iminoaspartate. L-Aspartate + Oxygen <=> Iminoaspartate + Hydrogen peroxide (R00481, EC 1.4.3.16). Catalysed by L-aspartate oxidase: nadB (QVH39_17525).
2. Iminoaspartate => Quinolinate. Quinolinate + 2 H2O + Orthophosphate <=> Iminoaspartate + Glycerone phosphate (R04292, EC 2.5.1.72). Catalysed by quinolinate synthase: nadA (QVH39_06450).
3. Quinolinate => Nicotinate D-ribonucleotide. Nicotinate D-ribonucleotide + Diphosphate + CO2 <=> Quinolinate + 5-Phospho-alpha-D-ribose 1-diphosphate (R03348, EC 2.4.2.19). Catalysed by nicotinate-nucleotide pyrophosphorylase (carboxylating): nadC (QVH39_03645).
4. Nicotinate D-ribonucleotide <=> Deamino-NAD+. ATP + Nicotinate D-ribonucleotide <=> Diphosphate + Deamino-NAD+ (R03005, EC 2.7.7.1, 2.7.7.18). Catalysed by nicotinate-nucleotide adenylyltransferase: nadD (QVH39_06055); HTH-type transcriptional regulator, transcriptional repressor of NAD biosynthesis genes: nadR (QVH39_03135).
5. Deamino-NAD+ => NAD+. ATP + Deamino-NAD+ + Ammonia <=> AMP + Diphosphate + NAD+ (R00189, EC 6.3.1.5). Catalysed by NAD+ synthase: nadE (QVH39_09215).

[Further reactions]
- Succinate semialdehyde => Succinate. Succinate semialdehyde + NAD+ + H2O <=> Succinate + NADH + H+ (R00713, EC 1.2.1.16, 1.2.1.24). Catalysed by succinate-semialdehyde dehydrogenase / glutarate-semialdehyde dehydrogenase: QVH39_20820, QVH39_02840; succinate-semialdehyde dehydrogenase: sad (QVH39_11490).
- Succinate semialdehyde => Succinate. Succinate semialdehyde + NADP+ + H2O <=> Succinate + NADPH + H+ (R00714, EC 1.2.1.16, 1.2.1.79). Catalysed by succinate-semialdehyde dehydrogenase / glutarate-semialdehyde dehydrogenase: QVH39_20820, QVH39_02840; succinate-semialdehyde dehydrogenase: sad.
- Nicotinate D-ribonucleotide <=> Nicotinate. Nicotinate D-ribonucleotide + Diphosphate + ADP + Orthophosphate <=> Nicotinate + 5-Phospho-alpha-D-ribose 1-diphosphate + ATP + H2O + H+ (R01724, EC 6.3.4.21). Catalysed by nicotinate phosphoribosyltransferase: pncB (QVH39_07605).
- Nicotinate D-ribonucleotide => Nicotinate D-ribonucleoside. Nicotinate D-ribonucleotide + H2O <=> Nicotinate D-ribonucleoside + Orthophosphate (R03346, EC 3.1.3.5). Catalysed by 5'-nucleotidase: nagD (QVH39_06175); 5'/3'-nucleotidase: surE (QVH39_18500); 5'-nucleotidase / UDP-sugar diphosphatase: ushA (QVH39_05145).
- Nicotinate D-ribonucleoside <=> Nicotinate. Nicotinate D-ribonucleoside + Orthophosphate <=> Nicotinate + alpha-D-Ribose 1-phosphate + H+ (R02295, EC 2.4.2.1). Catalysed by purine-nucleoside phosphorylase: xapA (QVH39_16665); purine-nucleoside phosphorylase: deoD (QVH39_03110).
- Deamino-NAD+ => Nicotinate D-ribonucleotide. Deamino-NAD+ + H2O <=> AMP + Nicotinate D-ribonucleotide (R03004, EC 3.6.1.22, 3.6.1.9). Catalysed by NAD+ diphosphatase: nudC (QVH39_01105); nucleoside triphosphate diphosphatase: mazG (QVH39_18610).
- Nicotinamide => Nicotinate. Nicotinamide + H2O <=> Nicotinate + Ammonia (R01268, EC 3.5.1.19). Catalysed by nicotinamidase/pyrazinamidase: pncA (QVH39_09090).
- NAD+ => Nicotinamide D-ribonucleotide. NAD+ + H2O <=> AMP + Nicotinamide D-ribonucleotide (R00103, EC 3.6.1.22, 3.6.1.9). Catalysed by NAD+ diphosphatase: nudC; nucleoside triphosphate diphosphatase: mazG.
- Nicotinamide D-ribonucleotide <=> NAD+. ATP + Nicotinamide D-ribonucleotide <=> Diphosphate + NAD+ (R00137, EC 2.7.7.1, 2.7.7.18). Catalysed by nicotinate-nucleotide adenylyltransferase: nadD; HTH-type transcriptional regulator, transcriptional repressor of NAD biosynthesis genes: nadR.
- NAD+ => NADP+. ATP + NAD+ <=> ADP + NADP+ (R00104, EC 2.7.1.23). Catalysed by NAD+ kinase: nadK (QVH39_17730).
- NAD+ <=> NADP+. NADPH + NAD+ <=> NADP+ + NADH (R00112, EC 1.6.1.1). Catalysed by NAD(P) transhydrogenase: sthA (QVH39_22565).
- NAD+ => Nicotinamide. NAD+ + Histone N6-acetyl-L-lysine + H2O <=> Nicotinamide + Histone-L-lysine + O-Acetyl-ADP-ribose + H+ (R10633, EC 2.3.1.286). Catalysed by NAD-dependent protein deacetylase/lipoamidase: cobB (QVH39_08875).
- NAD+ => Nicotinamide. NAD+ + Protein N6-acetyl-L-lysine + H2O <=> Nicotinamide + Protein lysine + O-Acetyl-ADP-ribose + H+ (R10634, EC 2.3.1.286). Catalysed by NAD-dependent protein deacetylase/lipoamidase: cobB.
- NAD+ <=> NADP+. NADPH + NAD+ + H+ <=> NADP+ + NADH + H+ (R13176, EC 7.1.1.1). Catalysed by proton-translocating NAD(P)+ transhydrogenase subunit alpha: pntA (QVH39_10015); proton-translocating NAD(P)+ transhydrogenase subunit beta: pntB (QVH39_10020).
- Nicotinamide D-ribonucleotide => Nicotinate D-ribonucleotide. Nicotinamide D-ribonucleotide + H2O <=> Nicotinate D-ribonucleotide + Ammonia (R02322, EC 3.5.1.42). Catalysed by nicotinamide-nucleotide amidase: pncC (QVH39_18215).
- Nicotinamide D-ribonucleotide => Nicotinamide-beta-riboside. Nicotinamide D-ribonucleotide + H2O <=> Nicotinamide-beta-riboside + Orthophosphate (R02323, EC 3.1.3.5). Catalysed by 5'-nucleotidase: nagD; 5'/3'-nucleotidase: surE; 5'-nucleotidase / UDP-sugar diphosphatase: ushA.
- Nicotinamide-beta-riboside <=> Nicotinamide. Nicotinamide-beta-riboside + Orthophosphate <=> Nicotinamide + alpha-D-Ribose 1-phosphate (R02294, EC 2.4.2.1). Catalysed by purine-nucleoside phosphorylase: xapA; purine-nucleoside phosphorylase: deoD.
- Nicotinamide-beta-riboside => Nicotinamide D-ribonucleotide. ATP + Nicotinamide-beta-riboside <=> ADP + Nicotinamide D-ribonucleotide (R02324, EC 2.7.1.22). Catalysed by HTH-type transcriptional regulator, transcriptional repressor of NAD biosynthesis genes: nadR.

[Modules complete in this genome]
- NAD biosynthesis, aspartate => quinolinate => NAD (M00115)
